2607663.3 (emmamglass/ProbioticsAndWomensHealth): Terpenoid backbone biosynthesis
Organism: Yersinia canariae
11 reactions and 10 genes.
The model file names no subsystems; reactions are grouped by the subsystem or pathway that their identifiers have in BiGG, VMH, KEGG or MetaCyc, so a group may be only a fragment of its pathway.
The model names genes by KEGG entries, such as yca:F0T03_04410. These are probably homologs, not this organism's own genes.

1. 2-C-methyl-D-erythritol 2,4-cyclodiphosphate synthase, EC 4.6.1.12
   2-C-methyl-D-erythritol2-4-cyclodiphosphate + CMP -> 2-phospho-4--cytidine5-diphospho-2-C-methyl-D-erythritol  (cytosol)
   Genes: yca:F0T03_04410

2. Cdp-Me Kinase, EC 2.7.1.148
   4--cytidine5-diphospho-2-C-methyl-D-erythritol + ATP <-> ADP + H+ + 2-phospho-4--cytidine5-diphospho-2-C-methyl-D-erythritol  (cytosol)
   Genes: yca:F0T03_11950

3. 1-Deoxy-D-xylulose-5-phosphate isomeroreductase, EC 1.1.1.267
   2-C-methyl-D-erythritol4-phosphate + NADP <-> NADPH + H+ + 1-deoxy-D-xylulose5-phosphate  (cytosol)
   Genes: yca:F0T03_17020

4. (E)-4-hydroxy-3-methylbut-2-en-1-yl-diphosphate:oxidized ferredoxin, EC 1.17.7.1
   2 H+ + 2-C-methyl-D-erythritol2-4-cyclodiphosphate + 2 Reducedferredoxin <-> H2O + 1-Hydroxy-2-methyl-2-butenyl 4-diphosphate + 2 Oxidizedferredoxin  (cytosol)
   Genes: yca:F0T03_05825

5. (E)-4-hydroxy-3-methylbut-2-en-1-yl diphosphate reductase, EC 1.17.1.2
   1-Hydroxy-2-methyl-2-butenyl 4-diphosphate + NADH + H+ -> DMAPP + H2O + NAD  (cytosol)
   Genes: yca:F0T03_03695 or sth:STH1670

6. Isopentenylpyrophosphate Isomerase, EC 5.3.3.2
   Isopentenyldiphosphate <-> DMAPP  (cytosol)
   Genes: fmr:Fuma_04616

7. (2E,6E)-farnesyl diphosphate synthetase, EC 2.5.1.1
   Isopentenyldiphosphate + DMAPP -> PPi + H+ + Geranyldiphosphate  (cytosol)
   Genes: yca:F0T03_16375

8. (2E,6E)-farnesyl diphosphate synthase, EC 2.5.1.10
   Geranyldiphosphate + Isopentenyldiphosphate -> PPi + H+ + Farnesyldiphosphate  (cytosol)
   Genes: yca:F0T03_16375

9. (2E,6E)-Farnesyl-Diphosphate:Isopentenyl-Diphosphate Farnesyltranstransferase (Adding 5 Isopentenyl Units), EC 2.5.1.90
   5 Isopentenyldiphosphate + Farnesyldiphosphate -> 5 PPi + 5 H+ + Farnesylfarnesylgeraniol  (cytosol)
   Genes: yca:F0T03_02660

10. (E)-4-hydroxy-3-methylbut-2-en-1-yl diphosphate reductase, EC 1.17.1.2
   NADPH + H+ + 1-Hydroxy-2-methyl-2-butenyl 4-diphosphate -> H2O + NADP + Isopentenyldiphosphate  (cytosol)
   Genes: yca:F0T03_03695 or sth:STH1670

11. Di-Trans,Poly-Cis-Decaprenyl-Diphosphate:Isopentenyl-Diphosphate, EC 2.5.1.31
   trans,trans,cis-Geranylgeranyl diphosphate + 7 Isopentenyldiphosphate -> 7 PPi + 7 H+ + Bactoprenyl diphosphate  (cytosol)
   Genes: yca:F0T03_17015

Genes: yca:F0T03_02660, yca:F0T03_04410, yca:F0T03_03695, sth:STH1670, yca:F0T03_17020, yca:F0T03_05825, fmr:Fuma_04616, yca:F0T03_17015, yca:F0T03_11950, yca:F0T03_16375